Fatty acid oxidation in Eggerthella lenta 1356FAA
Subsystem of AGORA2 Eggerthella lenta 1356FAA, a genome-scale metabolic model of Eggerthella lenta 1356FAA, version 2.01. It holds 5 reactions and 12 genes.

- Water + O-Acylcarnitine ⇌ R total + L-Carnitine + proton in the cytosol. O-Acylcarnitine acylhydrolase, encoded by Eggerthella_lenta_1356FAA.CDS.1072 or Eggerthella_lenta_1356FAA.CDS.1072_CDS.
- L-Carnitine + crotonobetainyl-CoA ⇌ L-Carnitinyl-CoA + crotonobetaine in the cytosol. crotonobetainyl-CoA: carnitine CoA transferase (EC 2.8.3.21), encoded by Eggerthella_lenta_1356FAA.CDS.314_CDS or Eggerthella_lenta_1356FAA.CDS.314.
- acyl carrier protein + Acetyl-CoA ⇌ Acetyl-ACP + Coenzyme A in the cytosol. Acetyl Coenzyme A Acp Transacylase (EC 2.3.1.38), encoded by (Eggerthella_lenta_1356FAA.CDS.1246 or Eggerthella_lenta_1356FAA.CDS.1246_CDS) and (Eggerthella_lenta_1356FAA.CDS.91_CDS or Eggerthella_lenta_1356FAA.CDS.91).
- acyl carrier protein + Malonyl-CoA ⇌ Coenzyme A + Malonyl-[acyl-carrier protein] in the cytosol. Malonyl Coenzyme A-Acp Transacylase (EC 2.3.1.85), encoded by Eggerthella_lenta_1356FAA.CDS.89_CDS or Eggerthella_lenta_1356FAA.CDS.89.
- O2 + Palmitoyl-CoA (n-C16:0CoA) + All-trans-Retinol → Retinyl Palmitate + Coenzyme A + Water in the cytosol. Palmitoyl-CoA:retinol O-acyltransferase, encoded by Eggerthella_lenta_1356FAA.CDS.3104_CDS or Eggerthella_lenta_1356FAA.CDS.3104.

Genes: Eggerthella_lenta_1356FAA.CDS.1072, Eggerthella_lenta_1356FAA.CDS.1072_CDS, Eggerthella_lenta_1356FAA.CDS.1246, Eggerthella_lenta_1356FAA.CDS.1246_CDS, Eggerthella_lenta_1356FAA.CDS.91_CDS, Eggerthella_lenta_1356FAA.CDS.91, Eggerthella_lenta_1356FAA.CDS.314_CDS, Eggerthella_lenta_1356FAA.CDS.314, Eggerthella_lenta_1356FAA.CDS.89_CDS, Eggerthella_lenta_1356FAA.CDS.89, Eggerthella_lenta_1356FAA.CDS.3104_CDS, Eggerthella_lenta_1356FAA.CDS.3104